S-adenosyl-L-methionine biosynthesis in Streptomyces resistomycificus

Class: Amino-acid biosynthesis. Proteins placed by automatic annotation (unreviewed entries).

Sub-pathway: S-adenosyl-L-methionine from L-methionine
Step 1 of 1: methionine adenosyltransferase (EC 2.5.1.6). Genes: metK (ADK37_27665, A0A0L8L2D4)
  L-methionine + ATP + H2O = S-adenosyl-L-methionine + phosphate + diphosphate [RHEA:21080]
